Organism: Commensalibacter melissae AMU001, genome GCF_003691365.1 (Alphaproteobacteria); 11 of 11 orthologous groups of one pathway present.

- MurA, UDP-N-acetylglucosamine enolpyruvyl transferase (COG0766; EC 2.5.1.7): D9V35_RS01225 (WP_122122964.1, 421 aa)
- MurB, UDP-N-acetylmuramate dehydrogenase (COG0812; 1.3.1.98): D9V35_RS07380 (WP_122123959.1, 319 aa)
- MurC, UDP-N-acetylmuramate-alanine ligase (COG0773; EC 6.3.2.8): D9V35_RS07375 (WP_122123958.1, 470 aa)
- MurD, UDP-N-acetylmuramoylalanine-D-glutamate ligase (COG0771; EC 6.3.2.9): D9V35_RS07360 (WP_122123955.1, 464 aa)
- MurE, UDP-N-acetylmuramyl tripeptide synthase (COG0769; EC 6.3.2.13): D9V35_RS07345 (WP_122123952.1, 488 aa)
- MurF, UDP-N-acetylmuramyl pentapeptide synthase (COG0770; EC 6.3.2.10): D9V35_RS07350 (WP_122123953.1, 463 aa)
- Rfe, UDP-N-acetylmuramyl pentapeptide phosphotransferase/UDP-N-acetylglucosamine-1-phosphate transferase (COG0472; EC 2.7.8.13): D9V35_RS05720 (WP_162988593.1, 311 aa), D9V35_RS07355 (WP_122123954.1, 363 aa)
- MurG, UDP-N-acetylglucosamine:LPS N-acetylglucosamine transferase (COG0707; EC 2.4.1.227): D9V35_RS07370 (WP_122123957.1, 368 aa)
- MurI, Glutamate racemase (COG0796; EC 5.1.1.3): D9V35_RS07180 (WP_122123930.1, 273 aa)
- DdlA, D-alanine-D-alanine ligase (COG1181; EC 6.3.2.4): D9V35_RS07385 (WP_110438471.1, 317 aa)
- Alr, Alanine racemase (COG0787; EC 5.1.1.1): D9V35_RS07875 (WP_122124039.1, 376 aa)

Pathway or system: Mureine biosynthesis.
